AGORA2 Corynebacterium matruchotii ATCC 33806: Glycolysis/gluconeogenesis
Organism: Corynebacterium matruchotii ATCC 33806
29 reactions and 22 genes.

reaction | equation | compartment | EC | gene rule | PMID
6PHBG: 6-phospho-beta-glucosidase | Water + Salicin 6-phosphate -> 2-(Hydroxymethyl)phenol + D-Glucose 6-phosphate | cytosol | 3.2.1.86 | CORMATOL_RS00290 | -
G6PI: alpha-D-Glucose 6-phosphate ketol-isomerase | D-Glucose 6-phosphate <-> beta-D-glucose 6-phosphate | cytosol | 5.3.1.9 | CORMATOL_RS13025 | -
G6PI3: beta-D-Glucose 6-phosphate ketol-isomerase | beta-D-glucose 6-phosphate <-> D-Fructose 6-phosphate | cytosol | 5.3.1.9 | CORMATOL_RS13025 | -
PFK: Phosphofructokinase | ATP + D-Fructose 6-phosphate -> ADP + D-Fructose 1,6-bisphosphate + proton | cytosol | 2.7.1.11 | CORMATOL_RS11420 | -
FBA: Fructose-Bisphosphate Aldolase | D-Fructose 1,6-bisphosphate <-> Dihydroxyacetone phosphate + Glyceraldehyde 3-phosphate | cytosol | 4.1.2.13 | CORMATOL_RS10805 | -
TPI: Triose-Phosphate Isomerase | Dihydroxyacetone phosphate <-> Glyceraldehyde 3-phosphate | cytosol | 5.3.1.1 | CORMATOL_RS05615 | -
GAPD: Glyceraldehyde-3-Phosphate Dehydrogenase | Glyceraldehyde 3-phosphate + Nicotinamide adenine dinucleotide + hydrogenphosphate <-> 3-Phospho-D-glyceroyl phosphate + proton + Nicotinamide adenine dinucleotide - reduced | cytosol | 1.2.1.12, 1.2.1.59 | CORMATOL_RS05605 | -
ACYP: Acylphosphatase | 3-Phospho-D-glyceroyl phosphate + Water -> 3-Phospho-D-glycerate + proton + hydrogenphosphate | cytosol | 3.6.1.7 | CORMATOL_RS08395 | -
PGK: Phosphoglycerate Kinase | 3-Phospho-D-glycerate + ATP <-> 3-Phospho-D-glyceroyl phosphate + ADP | cytosol | 2.7.2.3 | CORMATOL_RS05610 | -
GAPD_NADP: D-Glyceraldehyde-3-phosphate:NADP+ oxidoreductase(phosphorylating) | Glyceraldehyde 3-phosphate + Nicotinamide adenine dinucleotide phosphate + hydrogenphosphate <-> 3-Phospho-D-glyceroyl phosphate + proton + Nicotinamide adenine dinucleotide phosphate - reduced | cytosol | 1.2.1.13, 1.2.1.59 | CORMATOL_RS12725 | -
PGM: Phosphoglycerate Mutase | D-Glycerate 2-phosphate <-> 3-Phospho-D-glycerate | cytosol | 5.4.2.1, 5.4.2.11, 5.4.2.12 | CORMATOL_RS01025 | -
FBP: Fructose-Bisphosphatase | D-Fructose 1,6-bisphosphate + Water -> D-Fructose 6-phosphate + hydrogenphosphate | cytosol | 3.1.3.11 | CORMATOL_RS12495 | -
PGI: Glucose-6-Phosphate Isomerase | D-Glucose 6-phosphate <-> D-Fructose 6-phosphate | cytosol | 5.3.1.9 | CORMATOL_RS13025 | -
PGMT: Phosphoglucomutase | D-Glucose 1-phosphate <-> D-Glucose 6-phosphate | cytosol | 5.4.2.2, 5.4.2.5, 5.4.2.8 | CORMATOL_RS04080 | -
6PHBG2: Salicin 6 phosphate glucohydrolase | Water + Salicin 6-phosphate -> 2-(Hydroxymethyl)phenol + beta-D-glucose 6-phosphate | cytosol | 3.2.1.86 | CORMATOL_RS00290 | -
AB6PGH: Arbutin 6-phosphate glucohydrolase | Arbutin 6-phosphate + Water -> D-Glucose 6-phosphate + Hydroquinone | cytosol | 3.2.1.86 | CORMATOL_RS00290 | -
AB6PGH2: Arbutin 6-phosphate glucohydrolase | Arbutin 6-phosphate + Water -> beta-D-glucose 6-phosphate + Hydroquinone | cytosol | 3.2.1.86 | CORMATOL_RS00290 | -
ALDD2x: Aldehyde Dehydrogenase (Acetaldehyde, NAD) | Acetaldehyde + Water + Nicotinamide adenine dinucleotide -> Acetate + 2 proton + Nicotinamide adenine dinucleotide - reduced | cytosol | 1.2.1.3, 1.2.1.5 | CORMATOL_RS01015 | -
BGLA1: 6-phospho-beta-glucosidase | 6-Phospho-beta-D-glucosyl-(1,4)-D-glucose + Water -> D-Glucose 6-phosphate + D-glucose | cytosol | 3.2.1.86 | CORMATOL_RS00290 | -
HEX1: Hexokinase (D-Glucose:ATP) | ATP + D-glucose -> ADP + D-Glucose 6-phosphate + proton | cytosol | 2.7.1.1, 2.7.1.2 | - | -
ENO: Enolase | D-Glycerate 2-phosphate <-> Water + Phosphoenolpyruvate | cytosol | 4.2.1.11 | CORMATOL_RS12600 | -
PYK: Pyruvate Kinase | ADP + proton + Phosphoenolpyruvate -> ATP + Pyruvate | cytosol | 2.7.1.40 | CORMATOL_RS08325 | -
LDH_L: L-Lactate Dehydrogenase | L-lactate + Nicotinamide adenine dinucleotide <-> proton + Nicotinamide adenine dinucleotide - reduced + Pyruvate | cytosol | 1.1.1.27 | CORMATOL_RS03980 or CORMATOL_RS09830 | -
FRUK: fructose-1-phosphate kinase | ATP + D-Fructose 1-phosphate -> ADP + D-Fructose 1,6-bisphosphate + proton | cytosol | 2.7.1.56 | unknown gene and CORMATOL_RS04960 | -
GLGC: glucose-1-phosphate adenylyltransferase | ATP + D-Glucose 1-phosphate + proton -> ADP alpha-D-glucoside(2-) + Diphosphate | cytosol | 2.7.7.27 | unknown gene and CORMATOL_RS12180 | -
PDHc: pyruvate dehydrogenase (dihydrolipoamide dehydrogenase) | dihydrolipoamide + Nicotinamide adenine dinucleotide -> proton + lipoamide + Nicotinamide adenine dinucleotide - reduced | cytosol | 1.8.1.4 | CORMATOL_RS00940 or CORMATOL_RS02425 | -
PEPCK: Phosphoenolpyruvate Carboxykinase (GTP) | GTP + Oxaloacetate -> Carbon dioxide + GDP + Phosphoenolpyruvate | cytosol | 4.1.1.32 | CORMATOL_RS10125 | -
PFK_2: Phosphofructokinase | ATP + D-Tagatose 6-phosphate -> ADP + proton + D-Tagatose 1,6-biphosphate | cytosol | 2.7.1.11 | (unknown gene and CORMATOL_RS04960) or CORMATOL_RS11420 | -
r0392: D-Glyceraldehyde:NAD+ Oxidoreductase Ec:1.2.1.3 | D-Glyceraldehyde + Water + Nicotinamide adenine dinucleotide <-> D-glycerate + 2 proton + Nicotinamide adenine dinucleotide - reduced | cytosol | 1.2.1.3 | CORMATOL_RS01015 | -

Genes: CORMATOL_RS00290, CORMATOL_RS08395, CORMATOL_RS01015, CORMATOL_RS12600, CORMATOL_RS10805, CORMATOL_RS12495, CORMATOL_RS04960, CORMATOL_RS13025, CORMATOL_RS05605, CORMATOL_RS12725, CORMATOL_RS12180, CORMATOL_RS03980, CORMATOL_RS09830, CORMATOL_RS00940, CORMATOL_RS02425, CORMATOL_RS10125, CORMATOL_RS11420, CORMATOL_RS05610, CORMATOL_RS01025, CORMATOL_RS04080, CORMATOL_RS08325, CORMATOL_RS05615